S-adenosyl-L-methionine biosynthesis in Glutamicibacter mishrai

Class: Amino-acid biosynthesis. Proteins placed by automatic annotation (unreviewed entries).

Sub-pathway: S-adenosyl-L-methionine from L-methionine
Step 1 of 1: methionine adenosyltransferase (EC 2.5.1.6). Genes: metK (D3791_16490, A0A6H0SMA2)
  L-methionine + ATP + H2O = S-adenosyl-L-methionine + phosphate + diphosphate [RHEA:21080]
